L-threonine degradation via oxydo-reductase pathway in Chitinophaga ginsengisoli

Class: Amino-acid degradation. Proteins placed by automatic annotation (unreviewed entries).

Sub-pathway: glycine from L-threonine
Step 2 of 2: glycine C-acetyltransferase (EC 2.3.1.29). Genes: kbl (CLV42_101461, A0A2P8GP00)
  glycine + acetyl-CoA = (2S)-2-amino-3-oxobutanoate + CoA [RHEA:20736]
